Organism: Novosphingobium pentaromativorans US6-1. Proteins placed by automatic annotation (unreviewed entries).

Other members. Genes: efp (NSU_0176, G6E755)

Pathway: polypeptide chain elongation (protein biosynthesis) in Novosphingobium pentaromativorans US6-1.
